# Folate transport and metabolism - Qipengyuania xiapuensis
KEGG pathway qxi04981
Organism: Qipengyuania xiapuensis (Prokaryotes > Bacteria > Alphaproteobacteria > Qipengyuania)
Projected from a reference pathway through KEGG orthologs, so not all of it need apply to this organism.
Only part of this genome's gene assignments is listed here.
Class: Organismal Systems > Digestive system

## Genes
* metH (K3162_10595): 5-methyltetrahydrofolate--homocysteine methyltransferase [K00548; EC 2.1.1.13]
* thyA (K3162_12965): thymidylate synthase [K00560; EC 2.1.1.45]
